# Protein translocation > chloroplast > inner envelope TIC translocation system > redox regulon complex > component Tic62

Organism: Brassica rapa
Source: MapMan bin assignment (PLAZA 5.0)

Genes assigned to this bin (1):
- BraA05t21908Z

Identifier: 23.1.3.5.3
Parent bin: Protein translocation > chloroplast > inner envelope TIC translocation system > redox regulon complex
